Cdkn3
Organism: Mus musculus (translated from human by orthology)
Identifier: Q810P3
Protein name: Cyclin-dependent kinase inhibitor 3

Regulation collected from pathway and interaction resources:
Cdk2 (Cyclin-dependent kinase 2) acts on Cdkn3 [BioGRID, DIP, HINT, HPRD, IntAct, Lit-BM-17, PhosphoPoint, SPIKE; PMID 12745075, 11463386, 15530371, 24218572, 25852190, 33961781, 8127873, 8242750, 8242751, 9840943, 7569954, 26186194, 17145710]
Cdk1 (Cyclin-dependent kinase 1) acts on Cdkn3 [HINT, HPRD, Lit-BM-17, PhosphoPoint, SPIKE; PMID 24218572, 8127873, 8242750, 26186194]
Foxp3 (Forkhead box protein P3) regulates transcription of Cdkn3 [HTRIdb; PMID 20554955]
Ybx1 (Y-box-binding protein 1) induces transcription of Cdkn3 [TRRUST, DoRothEA confidence D; PMID 20596676]
Binding partners, no direction known: Cdkn3 [HINT, HPRD; PMID 11463386, 8127873, 8242750]; Ms4a3 [HPRD, Lit-BM-17; PMID 11781350]